Regulon: OBART01G25690 targets
Species: Oryza barthii
Database: PlantRegMap
Method: promoter scan with the factor's binding motif, no further support

Genes with the motif in their promoter (970):
OBART03G22060, OBART11G10560, OBART08G14690, OBART07G27210, OBART02G07580, OBART03G03580, EPlOBAG00000000727, OBART07G16810, OBART11G08340, OBART03G07230, OBART11G14920, OBART11G05410, OBART01G39700, OBART04G27940, OBART06G20740, OBART01G02420, OBART05G11510, OBART02G21260, OBART12G17710, OBART02G33870, OBART11G23480, OBART08G18560, OBART06G22360, OBART03G08650, OBART02G23830,
OBART09G02160, OBART11G20210, OBART02G15850, OBART11G13870, OBART08G22290, EPlOBAG00000002436, OBART03G15730, OBART03G31480, OBART11G04580, EPlOBAG00000002532, OBART03G05670, OBART08G05020, OBART12G16820, OBART10G17950, OBART11G06220, OBART11G17480, OBART08G05770, OBART03G02350, OBART11G21550, OBART09G03050, OBART11G18750, EPlOBAG00000002505, OBART04G15470, OBART08G15140, OBART09G11070,
OBART10G17280, OBART12G04630, EPlOBAG00000002776, OBART04G01680, OBART05G19300, OBART09G01460, OBART01G09580, OBART01G10620, OBART08G19300, OBART07G07140, OBART02G08620, OBART01G21480, OBART08G03970, OBART05G04690, OBART03G17020, OBART08G08690, OBART05G11030, OBART11G17000, OBART02G26710, OBART04G03800, OBART01G24680, OBART07G17470, OBART09G19900, OBART01G22490, OBART09G05690,
OBART10G01350, OBART08G07590, OBART12G08170, OBART03G26780, OBART12G16720, OBART11G17960, OBART12G09810, OBART01G12960, OBART08G07860, OBART09G14950, OBART12G01290, OBART02G24950, OBART07G13300, OBART01G07860, EPlOBAG00000001041, OBART10G12620, OBART02G04450, OBART07G06150, OBART12G20120, OBART11G01160, OBART01G29190, OBART01G34460, OBART01G03000, OBART06G14820, OBART03G24370,
OBART02G04010, OBART04G27450, OBART06G05150, OBART05G14400, OBART06G11980, OBART07G13720, OBART04G16390, OBART12G14470, OBART08G12520, OBART04G08990, OBART07G15450, EPlOBAG00000002069, OBART07G23310, OBART11G05210, OBART12G04660, OBART12G15290, OBART05G14500, OBART02G22010, OBART01G20030, OBART01G21470, OBART03G17380, OBART01G27510, OBART12G04670, OBART04G09660, OBART01G07310,
OBART05G01540, OBART08G04990, OBART11G09080, OBART03G07700, OBART07G03710, OBART05G08240, OBART02G17510, EPlOBAG00000002810, OBART05G11690, OBART06G06210, OBART07G14860, OBART02G22130, OBART08G01440, OBART08G04400, OBART06G23070, OBART01G19370, OBART02G16030, OBART10G03100, OBART05G27690, OBART12G04740, OBART10G17300, OBART11G01590, OBART05G05430, OBART03G26910, OBART07G00420,
OBART05G17370, OBART02G32510, OBART05G02200, OBART05G04440, EPlOBAG00000001449, OBART02G32350, OBART09G14890, OBART06G23260, OBART02G32080, MLO, EPlOBAG00000000983, OBART09G07640, OBART01G42310, OBART03G38950, OBART06G19050, OBART01G07960, OBART07G26770, OBART04G01730, OBART01G42390, OBART02G12740, EPlOBAG00000002489, OBART04G10190, OBART04G21880, OBART11G16790, OBART06G10510,
OBART07G04010, OBART10G09130, OBART02G04440, EPlOBAG00000000661, OBART03G16040, OBART04G04530, OBART03G08490, OBART12G08390, OBART10G11140, OBART12G05390, OBART11G13410, EPlOBAG00000002630, OBART10G18570, OBART07G03970, OBART05G27720, OBART05G10750, OBART03G28100, OBART05G09400, OBART11G16930, OBART02G34340, OBART01G30320, OBART04G26270, OBART10G16220, OBART04G27910, OBART01G35220,
OBART11G08360, OBART11G18680, OBART12G15680, OBART05G01910, OBART04G07490, OBART09G15340, OBART01G39180, OBART08G01400, OBART05G17430, OBART08G18370, EPlOBAG00000000410, EPlOBAG00000000866, OBART09G19840, OBART07G01910, OBART03G06330, OBART09G05930, OBART03G01510, OBART04G29100, EPlOBAG00000000060, EPlOBAG00000002305, OBART09G16160, OBART07G01930, OBART06G03490, OBART04G23420, OBART09G11130,
OBART03G28140, OBART02G34290, OBART10G04220, OBART04G02390, OBART06G01410, OBART12G17060, OBART02G05040, EPlOBAG00000001100, OBART02G36430, OBART12G01360, OBART01G10040, OBART04G07500, OBART12G20170, OBART07G24330, OBART08G21810, OBART02G03120, OBART01G04260, OBART07G00400, OBART09G06880, OBART08G20580, OBART08G11940, OBART06G11050, OBART07G19110, OBART06G07840, OBART02G23510,
OBART03G34730, OBART01G26520, OBART06G18450, OBART01G22480, OBART12G08230, OBART07G03350, OBART02G09290, OBART03G17990, OBART06G26330, OBART05G13350, OBART01G21160, OBART01G01080, OBART03G23540, OBART05G27240, OBART12G04480, OBART07G24110, OBART07G01070, OBART03G41030, OBART03G20200, OBART02G26720, OBART02G32370, OBART09G10780, OBART08G04460, OBART09G08960, OBART05G00990,
OBART09G10360, OBART10G08520, OBART11G21490, OBART03G17880, OBART02G36910, OBART11G03220, OBART02G27220, OBART07G03250, OBART11G11690, OBART01G39730, OBART04G21250, OBART06G13430, OBART07G08270, OBART04G25820, OBART11G20740, OBART05G22530, OBART01G09680, OBART05G23300, OBART06G18560, OBART04G08550, OBART02G13830, OBART11G14410, OBART04G13400, OBART05G23950, OBART04G01110,
OBART03G39610, OBART01G32520, OBART04G02730, OBART07G23930, OBART11G20260, OBART05G16020, OBART08G16980, OBART06G16410, OBART02G30910, OBART03G37150, OBART11G16530, OBART02G28270, OBART02G00150, OBART04G28230, OBART01G45530, OBART04G30850, OBART12G06130, OBART01G07290, OBART09G11930, OBART11G01740, OBART12G03550, OBART05G05190, OBART08G05400, OBART02G13860, OBART01G12440,
OBART11G05180, OBART12G20030, OBART08G05570, OBART02G03010, OBART01G08600, OBART12G13030, OBART02G32230, OBART10G15110, OBART08G14010, OBART07G10080, OBART07G09720, OBART06G23170, OBART02G04390, OBART09G08110, OBART03G01540, OBART06G26390, OBART11G15690, OBART11G11800, OBART11G04520, OBART12G17070, OBART05G27510, OBART12G12920, OBART08G20840, OBART12G03700, OBART01G21800,
OBART12G13250, OBART03G11880, EPlOBAG00000002577, OBART11G15990, OBART07G01940, OBART05G04600, OBART02G37920, OBART08G23400, OBART07G03270, OBART11G06740, OBART06G05570, OBART02G33070, OBART01G36830, OBART01G44700, OBART04G25290, OBART11G20390, OBART10G01340, OBART12G13660, OBART03G34190, OBART04G02740, OBART06G25740, OBART03G19230, OBART10G14190, OBART02G01710, EPlOBAG00000001216,
OBART07G05650, OBART10G17460, OBART01G20120, EPlOBAG00000002416, OBART02G36520, OBART01G11980, OBART10G09820, OBART06G21930, OBART03G08400, OBART04G17540, OBART05G20060, OBART05G05040, OBART08G02980, OBART07G07220, OBART07G13200, OBART02G04050, OBART03G02940, OBART08G14270, OBART01G45830, OBART01G01720, OBART02G31560, OBART08G04550, OBART12G18210, OBART03G29750, OBART11G15190,
EPlOBAG00000001544, OBART11G18060, OBART02G09430, OBART07G16730, OBART03G00260, OBART03G32560, OBART03G26340, OBART01G28580, OBART06G09800, OBART03G17610, OBART12G01240, OBART08G03560, OBART02G05860, OBART12G10570, OBART01G38620, OBART06G23990, OBART12G08470, OBART09G01090, OBART04G08460, OBART03G28740, OBART10G18010, EPlOBAG00000001511, OBART01G44570, OBART11G06680, OBART09G05080,
OBART02G37130, OBART02G17570, OBART06G03370, OBART03G20870, OBART08G02290, OBART07G03020, OBART12G02930, OBART02G10630, OBART01G03150, OBART05G13370, OBART06G16530, OBART12G09990, OBART04G02120, OBART12G15230, OBART01G02630, OBART04G02700, OBART03G41640, OBART04G12890, OBART12G05990, OBART05G16860, OBART03G32400, OBART02G12130, OBART03G34230, OBART02G31800, OBART04G24750,
OBART09G00120, OBART12G03560, OBART11G08050, OBART08G17950, OBART06G09460, OBART11G16600, OBART10G17290, OBART08G22280, OBART02G01420, OBART12G17760, OBART05G16030, OBART03G07540, OBART07G14840, OBART04G26880, OBART10G13640, OBART07G25790, OBART03G37960, OBART05G08380, OBART12G16360, OBART01G01800, OBART05G19620, OBART02G21550, OBART06G24460, OBART12G16300, OBART07G21680,
OBART05G09500, OBART02G07760, EPlOBAG00000000495, OBART11G08990, OBART10G01330, OBART10G18070, OBART09G20190, EPlOBAG00000002629, EPlOBAG00000002157, OBART06G02290, EPlOBAG00000001212, OBART08G20820, OBART03G19940, OBART06G12310, OBART01G22840, OBART12G11010, OBART03G38030, OBART02G22090, OBART05G17100, NTH1, OBART12G14570, OBART08G00080, OBART07G18690, OBART11G20680, OBART03G20170,
OBART04G03140, EPlOBAG00000000670, OBART03G39000, OBART03G30210, OBART04G23540, OBART01G27310, OBART05G07230, OBART01G03600, OBART04G17010, OBART11G02600, OBART03G04000, OBART02G17110, OBART03G29850, OBART06G03190, OBART09G06140, OBART12G02940, OBART02G11290, OBART01G32460, OBART01G40310, OBART06G01840, OBART03G37010, OBART03G00070, OBART09G10690, OBART01G05960, EPlOBAG00000002510,
OBART06G21890, OBART01G15150, OBART09G17550, OBART04G17050, OBART12G05380, OBART08G21900, OBART05G00800, OBART08G11140, OBART03G09190, EPlOBAG00000002745, OBART02G21470, OBART05G17200, OBART01G34470, OBART05G06840, OBART05G17350, OBART02G06200, OBART10G08020, OBART05G19260, OBART03G29890, OBART07G15970, OBART06G24080, OBART05G04470, OBART07G15550, OBART12G17260, OBART06G07810,
OBART10G19820, OBART12G12260, OBART02G09640, OBART07G26410, OBART05G00670, OBART01G16490, OBART05G09580, OBART08G09730, OBART06G24340, OBART03G41270, OBART05G00070, OBART01G00660, OBART11G14560, OBART11G04060, OBART10G02230, OBART12G12320, OBART02G22200, OBART06G25510, OBART09G07690, OBART05G09090, OBART07G09310, EPlOBAG00000002719, OBART01G13370, OBART09G15700, OBART02G34250,
OBART06G17350, OBART10G13110, OBART07G19310, OBART06G21400, EPlOBAG00000001867, OBART12G18790, OBART01G00090, OBART02G03870, OBART03G08390, OBART08G02590, EPlOBAG00000002688, OBART12G20220, OBART04G27770, OBART10G17010, OBART06G05610, OBART06G02330, OBART05G24610, OBART01G31220, OBART09G16230, OBART02G15860, OBART03G01360, OBART06G08750, OBART09G07220, OBART11G18070, OBART03G16560,
OBART02G34190, OBART08G12590, OBART01G44840, OBART04G02230, OBART01G17290, OBART07G05020, OBART07G25530, OBART12G05400, OBART01G17050, OBART03G02400, OBART09G16380, OBART12G17040, OBART05G04620, OBARTa0044N24.18-1, OBART01G08580, OBART06G22870, OBART04G07720, OBART07G18170, OBART12G07700, OBART03G02020, OBART12G03540, OBART12G02210, EPlOBAG00000000143, OBART05G25790, OBART03G32980,
OBART01G07320, OBART03G33770, OBART07G17590, OBART11G12260, OBART02G22460, OBART11G14540, OBART10G00060, OBART12G18810, OBART09G13490, OBART10G05530, OBART06G10680, OBART06G08410, OBART01G41570, OBART10G10450, OBART12G19630, OBART07G18500, OBART03G26540, OBART07G01840, OBART12G05060, OBART05G14170, OBART02G27700, OBART02G28140, OBART02G00790, OBART08G10660, OBART06G00550,
OBART03G34180, OBART11G23330, OBART06G25520, OBART05G16230, OBART09G11000, OBART07G18700, EPlOBAG00000001254, OBART08G02740, OBART10G08700, OBART01G17010, OBART03G25780, OBART07G23430, OBART09G03200, OBART12G15560, OBART01G42660, OBART11G04880, OBART06G10720, OBART11G07680, OBART05G24020, OBART02G11090, OBART04G26690, OBART07G07550, OBART04G22080, OBART01G42480, OBART07G21220,
OBART06G02220, OBART05G14600, OBART07G02710, OBART05G02780, OBART06G02230, OBART10G18410, OBART11G03310, OBART06G11440, OBART12G04500, OBART09G12880, EPlOBAG00000000471, OBART06G26780, OBART03G25100, OBART12G17980, OBART12G13670, OBART07G23290, OBART03G07530, OBART09G14610, OBART10G02030, OBART12G03510, OBART09G10370, OBART10G12600, OBART02G16500, OBART03G34720, OBART11G04450,
OBART04G12860, OBART09G06600, OBART03G00700, EPlOBAG00000001037, EPlOBAG00000002758, OBART05G17390, OBART08G14770, OBART11G00250, OBART06G13170, OBART06G22970, OBART04G17410, OBART04G21410, OBART06G11100, OBART06G01830, OBART10G06120, OBART12G14540, OBART06G05160, EPlOBAG00000002226, OBART07G01780, OBART01G36930, OBART02G22160, OBART01G19660, OBART11G11680, OBART05G25180, OBART12G18170,
OBART12G04250, OBART01G30620, OBART12G04330, OBART04G24610, OBART06G13970, OBART08G04350, OBART03G01270, OBART11G17950, OBART01G18770, OBART08G03450, OBART04G21040, OBART02G08250, OBART11G19360, OBART08G11310, OBART01G03570, OBART01G15720, OBART06G06490, OBART05G17240, OBART05G06290, OBART10G10160, OBART08G19450, OBART01G34780, OBART03G03430, OBART02G18900, OBART02G34870,
OBART12G00720, OBART07G10220, OBART10G11800, OBART03G20790, OBART04G25880, OBART03G00520, EPlOBAG00000002625, OBART01G44140, OBART02G19550, OBART10G12800, OBART02G19060, OBART02G34750, EPlOBAG00000001179, OBART02G15050, OBART04G13070, OBART04G17170, OBART01G42620, OBART02G09520, OBART03G20740, OBART05G27320, OBART05G13330, OBART08G06820, OBART06G11410, OBART07G07170, OBART01G29090,
OBART07G12950, OBART01G20630, OBART12G12300, OBART04G07950, OBART03G29080, OBART08G14140, OBART04G00770, OBART05G20140, OBART04G00320, OBART12G13040, OBART12G18820, OBART05G14660, OBART05G15800, EPlOBAG00000002370, OBART12G01020, OBART06G04370, OBART05G22410, OBART05G04000, OBART02G37490, OBART08G13400, OBART03G40940, OBART08G20810, OBART02G37930, OBART11G03710, OBART02G16710,
OBART06G13520, OBART01G17170, OBART11G03230, EPlOBAG00000002748, OBART06G05380, OBART11G23010, EPlOBAG00000000062, OBART08G20380, OBART06G05170, OBART07G02190, OBART04G07770, OBART02G28580, OBART05G10130, OBART09G16600, OBART02G09850, OBART04G09840, OBART07G19780, OBART12G17080, OBART02G28460, EPlOBAG00000000853, OBART02G20510, OBART08G05480, OBART11G20220, OBART07G16200, OBART11G20910,
OBART01G33790, OBART06G23830, OBART05G00680, OBART05G02870, OBART07G27360, OBART07G19260, OBART05G15110, OBART05G26520, OBART01G11600, OBART02G38020, OBART05G07070, OBART12G15900, OBART03G22640, OBART07G21580, EPlOBAG00000002066, OBART11G01550, OBART05G08620, OBART02G21380, OBART05G14840, OBART02G20360, OBART04G04210, OBART03G16760, OBART12G11550, OBART06G21600, OBART06G19130,
OBART01G43080, OBART01G17830, OBART02G26190, OBART01G09510, OBART02G37810, OBART01G44050, OBART04G16340, OBART09G04120, OBART12G07550, OBART01G20730, OBART01G22150, OBART05G22400, OBART05G28330, OBART03G33580, OBART02G23820, OBART03G25770, EPlOBAG00000002787, EPlOBAG00000000011, OBART07G21190, OBART12G07160, OBART12G08500, OBART04G18390, OBART10G13530, EPlOBAG00000002385, OBART12G05910,
OBART01G08970, OBART12G04180, OBART05G09800, OBART11G02870, OBART07G05040, OBART07G14710, OBART12G06640, OBART03G08660, EPlOBAG00000000323, EPlOBAG00000000767, OBART12G13220, OBART02G17860, OBART12G02510, OBART01G43230, OBART10G14900, OBART08G00970, OBART10G13460, OBART01G23450, OBART04G19950, OBART03G37480, OBART09G00800, OBART10G07270, OBART04G09160, OBART08G01670, OBART08G23330,
OBART09G20200, OBART09G10790, OBART10G00940, OBART02G03880, OBART01G35840, OBART11G11230, OBART01G15870, OBART02G00390, OBART08G22660, OBART07G17850, OBART12G20180, OBART01G42400, OBART10G08730, OBART01G03560, OBART08G05910, OBART01G10830, OBART11G05190, OBART01G13490, OBART03G20400, OBART10G17230, OBART06G17630, OBART06G04880, OBART11G04470, OBART02G12990, EPlOBAG00000001425,
OBART02G05070, OBART07G01040, OBART01G37800, OBART09G07500, OBART11G06590, OBART02G31810, OBART09G05250, OBART07G17750, OBART04G02760, OBART02G22730, OBART03G20080, OBART01G18000, EPlOBAG00000002799, OBART01G23290, OBART07G10660, OBART07G23470, OBART05G14570, OBART12G07090, OBART02G35440, OBART01G25420, OBART02G20690, EPlOBAG00000002163, OBART11G20840, OBART02G20400, OBART04G18320,
OBART02G34960, OBART03G37200, OBART01G15530, OBART06G17380, OBART03G30830, OBART02G23460, OBART11G11390, OBART08G03120, OBART12G05870, OBART11G13660, OBART06G10550, OBART02G21780, OBART04G17670, OBART03G04950, OBART10G04250, OBART07G20660, OBART06G23150, OBART03G00430, OBART11G07340, OBART01G21270
